Organism: Triticum dicoccoides
Source: MapMan bin assignment (PLAZA 5.0)

3-deoxy-D-arabino-heptulosonate 7-phosphate (DAHP) synthase (4):
TRIDC1BG038000, TRIDC2AG020680, TRIDC2BG024570, TRIDC1AG032620

3-dehydroquinate synthase (3):
- LOC119311358 (3-dehydroquinate synthase, chloroplastic-like)
- TRIDC2AG074510
- TRIDC5AG048850

3-dehydroquinate dehydratase and dehydrogenase (4):
LOC119268118, LOC119276027, TRIDC5BG016930, TRIDC5AG014870

Kinase (8):
LOC119267027, LOC119356901, LOC119366145, TRIDC2AG034380, TRIDC6AG045930, TRIDC6BG053560, TRIDC7AG022990, TRIDC7BG013330

3-phosphate (EPSP) synthase (1):
TRIDC7AG007860

Chorismate synthase (2):
TRIDC4AG011390, TRIDC4BG039030

MapMan bin: Amino acid metabolism > biosynthesis > shikimate family > shikimate pathway
Identifier: 4.1.5.1
Parent bin: Amino acid metabolism > biosynthesis > shikimate family
Child terms with annotated genes: Amino acid metabolism > biosynthesis > shikimate family > shikimate pathway > 3-deoxy-D-arabino-heptulosonate 7-phosphate (DAHP) synthase (4); Amino acid metabolism > biosynthesis > shikimate family > shikimate pathway > 3-dehydroquinate synthase (3); Amino acid metabolism > biosynthesis > shikimate family > shikimate pathway > 3-dehydroquinate dehydratase and shikimate dehydrogenase (4); Amino acid metabolism > biosynthesis > shikimate family > shikimate pathway > shikimate kinase (8); Amino acid metabolism > biosynthesis > shikimate family > shikimate pathway > 5-enolpyruvyl-shikimate 3-phosphate (EPSP) synthase (1); Amino acid metabolism > biosynthesis > shikimate family > shikimate pathway > chorismate synthase (2)
